Ubiquinone biosynthesis in Gordonibacter urolithinfaciens DSM 27213T

Genome GCF_900199375.1 (Actinomycetota); 2 of 9 orthologous groups present.

- AarF, Probable protein kinase of UbiI (COG0661): BN3560_RS07490 (WP_087190743.1, 577 aa), BN3560_RS09690 (WP_224767954.1, 552 aa)
- UbiG, 2-polyprenyl-6-hydroxyphenol methylase (COG2227; EC 2.1.1.222): BN3560_RS11570 (WP_096228161.1, 314 aa)
  a 3-(all-trans-polyprenyl)benzene-1,2-diol + S-adenosyl-L-methionine = a 2-methoxy-6-(all-trans-polyprenyl)phenol + S-adenosyl-L-homocysteine + H(+)
Not found in this genome: UbiC (COG3161), UbiA (COG0382), UbiD (COG0043), UbiX (COG0163), UbiH (COG0654), COQ7 (COG2941), COQ4 (COG5031)
